AGORA2 Veillonella montpellierensis DNF00314: Purine catabolism
Organism: Veillonella montpellierensis DNF00314
10 reactions and 11 genes.

- 5-amino-1-(5-phospho-D-ribosyl)imidazole-4-carboxylate + H+ -> 5-amino-1-(5-phospho-D-ribosyl)imidazole + CO2 in the cytosol. 5aizc decarboxylase (EC 4.1.1.21), encoded by HMPREF0872_RS07755 or HMPREF0872_RS07755.
- H2O + IMP -> Inosine + phosphate in the cytosol. 5-Nucleotidase (IMP) (EC 3.1.3.5, 3.1.3.99), encoded by HMPREF0872_RS02125 or (HMPREF0872_RS07165 or HMPREF0872_RS05605 or HMPREF0872_RS07170).
- Inosine + phosphate <-> Hypoxanthine + alpha-D-Ribose 1-phosphate in the cytosol. Purine-Nucleoside Phosphorylase (Inosine) (EC 2.4.2.1, 2.4.2.15), encoded by HMPREF0872_RS04625.
- Deoxyinosine + phosphate <-> 2-Deoxy-D-ribose 1-phosphate + Hypoxanthine in the cytosol. Purine-Nucleoside Phosphorylase (Deoxyinosine) (EC 2.4.2.1, 2.4.2.4), encoded by HMPREF0872_RS04625.
- 2-deoxyadenosine + phosphate <-> 2-Deoxy-D-ribose 1-phosphate + Adenine in the cytosol. Purine-Nucleoside Phosphorylase (Deoxyadenosine) (EC 2.4.2.1), encoded by HMPREF0872_RS04625.
- Deoxyguanosine + phosphate <-> 2-Deoxy-D-ribose 1-phosphate + Guanine in the cytosol. Purine-Nucleoside Phosphorylase (Deoxyguanosine) (EC 2.4.2.1, 2.4.2.4), encoded by HMPREF0872_RS04625.
- Guanosine + phosphate <-> Guanine + alpha-D-Ribose 1-phosphate in the cytosol. Purine-Nucleoside Phosphorylase (Guanosine) (EC 2.4.2.1, 2.4.2.15), encoded by HMPREF0872_RS04625.
- 5-Phospho-alpha-D-ribose 1-diphosphate + Xanthine -> Diphosphate + Xanthosine 5-phosphate in the cytosol. xanthine phosphoribosyltransferase (EC 2.4.2.22, 2.4.2.8), encoded by HMPREF0872_RS05595 or HMPREF0872_RS07740.
- GTP + H2O -> GMP + H+ + Diphosphate in the cytosol. Guanosine 5-Triphosphate Pyrophosphohydrolase (EC 3.6.1.19), encoded by HMPREF0872_RS00965.
- H2O + NAD+ + Xanthine -> H+ + NADH + Urate in the cytosol. Xanthine:NAD+ Oxidoreductase (EC 1.17.1.4), encoded by HMPREF0872_RS06475 and HMPREF0872_RS06470.

Genes: HMPREF0872_RS07755, HMPREF0872_RS02125, HMPREF0872_RS07165, HMPREF0872_RS05605, HMPREF0872_RS07170, HMPREF0872_RS04625, HMPREF0872_RS05595, HMPREF0872_RS07740, HMPREF0872_RS00965, HMPREF0872_RS06475, HMPREF0872_RS06470